Organism: Erythrobacter sanguineus. Proteins placed by automatic annotation (unreviewed entries).

Sub-pathway: XMP from IMP
Step 1 of 1: IMP dehydrogenase (EC 1.1.1.205). Genes: guaB (SAMN02745193_01817, A0A1M7SJ06)
  IMP + NAD(+) + H2O = XMP + NADH + H(+) [RHEA:11708]

Pathway: XMP biosynthesis via de novo pathway (purine metabolism) in Erythrobacter sanguineus.
